C21-steroid hormone metabolism in Pteruthius melanotis

Class: Lipid metabolism. Proteins placed by automatic annotation (unreviewed entries).

Member: cholesterol monooxygenase (side-chain-cleaving) (EC 1.14.15.6). Genes: Cyp11a1_0 (PTEMEL_R09121, A0A852M887), Cyp11a1_1 (PTEMEL_R15202, A0A852MH26)
  6 reduced [adrenodoxin] + cholesterol + 3 O2 + 6 H(+) = 4-methylpentanal + pregnenolone + 6 oxidized [adrenodoxin] + 4 H2O [RHEA:35739]
